Q7XJ06
Organism: Oryza sativa Japonica Group

Ligands in cell-cell communication lists:
Os01g0955000: listed by PlantPhoneDB; from orthologs
Os03g0826600: listed by PlantPhoneDB; from orthologs
PLA2-III (Phospholipase A2 homolog 3): listed by PlantPhoneDB; from orthologs
Q0DM59: listed by PlantPhoneDB; from orthologs